Pathway: Bacterial invasion of epithelial cells - Vitis vinifera (wine grape)
KEGG pathway vvi05100
Organism: Vitis vinifera (wine grape) (Eukaryotes > Plants > Eudicots > Grape family)
The steps and any description are KEGG's general ones. This genome's genes are matched to them by orthology.
Class: Human Diseases > Infectious disease: bacterial

Many pathogenic bacteria can invade phagocytic and non-phagocytic cells and colonize them intracellularly, then become disseminated to other cells. Invasive bacteria induce their own uptake by non-phagocytic host cells (e.g. epithelial cells) using two mechanisms referred to as zipper model and trigger model. Listeria, Staphylococcus, Streptococcus, and Yersinia are examples of bacteria that enter using the zipper model. These bacteria express proteins on their surfaces that interact with cellular receptors, initiating signalling cascades that result in close apposition of the cellular membrane around the entering bacteria. Shigella and Salmonella are the examples of bacteria entering cells using the trigger model. These bacteria use type III secretion systems to inject protein effectors that interact with the actin cytoskeleton.

## Genes
* 100241806: rac-like GTP-binding protein RAC13 [K04392]
* 100242140: rac-like GTP-binding protein RAC2 [K04392]
* 100243817: rac-like GTP-binding protein ARAC1 [K04392]
* 100253515: rac-like GTP-binding protein 3 isoform X1 [K04392]
* 100253703: rac-like GTP-binding protein 5 [K04392]
* 100256456: rac-like GTP-binding protein 5 isoform X1 [K04392]
* 100266143: rac-like GTP-binding protein 5 [K04392]
* 100266265: rac-like GTP-binding protein ARAC7 isoform X2 [K04392]
* 100242912: actin-related protein 2 [K17260]
* 100259418: actin-related protein 3 isoform X1 [K18584]
* 100257410: actin-related protein 2/3 complex subunit 1A [K05757]
* 100261170: actin-related protein 2/3 complex subunit 2A [K05758]
* 100262695: actin-related protein 2/3 complex subunit 3 [K05756]
* 100253856: actin-related protein 2/3 complex subunit 4 [K05755]
* 100252961: actin-related protein 2/3 complex subunit 5A [K05754]
* 100245514: dynamin-2A [K01528; EC 3.6.5.5]
* 100255051: dynamin-2A [K01528; EC 3.6.5.5]
* 100251869: clathrin heavy chain 2 [K04646]
* 100256972: clathrin heavy chain 1 [K04646]
* 100852545: integrin-linked protein kinase 1 isoform X1 [K06272; EC 2.7.11.1]
* 100244099: DNA polymerase zeta processivity subunit [K13728]
